Phenylalanine metabolism - Pulveribacter suum
KEGG pathway melm00360
Organism: Pulveribacter suum (Prokaryotes > Bacteria > Betaproteobacteria > Pulveribacter)
Projected from a reference pathway through KEGG orthologs, so not all of it need apply to this organism.
Class: Metabolism > Amino acid metabolism

Reactions:
- 2-Hydroxy-2,4-pentadienoate => 4-Hydroxy-2-oxopentanoate. 2-Hydroxy-2,4-pentadienoate + H2O <=> 4-Hydroxy-2-oxopentanoate (R02601, EC 4.2.1.80). Catalysed by 2-keto-4-pentenoate hydratase: C7H73_08275.
- 2-(1,2-Epoxy-1,2-dihydrophenyl)acetyl-CoA <=> 2-Oxepin-2(3H)-ylideneacetyl-CoA (R09837, EC 5.3.3.18). Catalysed by 2-(1,2-epoxy-1,2-dihydrophenyl)acetyl-CoA isomerase: C7H73_01785.
- 3-Oxo-5,6-dehydrosuberyl-CoA => 5-Carboxy-2-pentenoyl-CoA. 3-Oxo-5,6-dehydrosuberyl-CoA + CoA <=> 5-Carboxy-2-pentenoyl-CoA + Acetyl-CoA (R09839, EC 2.3.1.223). Catalysed by 2-(1,2-epoxy-1,2-dihydrophenyl)acetyl-CoA isomerase: C7H73_01785.
- 5-Carboxy-2-pentenoyl-CoA => (3S)-3-Hydroxyadipyl-CoA. 5-Carboxy-2-pentenoyl-CoA + H2O <=> (3S)-3-Hydroxyadipyl-CoA (R06942, EC 4.2.1.17). Catalysed by enoyl-CoA hydratase: C7H73_04440.
- (3S)-3-Hydroxyadipyl-CoA => 3-Oxoadipyl-CoA. (3S)-3-Hydroxyadipyl-CoA + NAD+ <=> 3-Oxoadipyl-CoA + NADH + H+ (R06941, EC 1.1.1.157). Catalysed by 3-hydroxybutyryl-CoA dehydrogenase: C7H73_11910, C7H73_00065.
- Phenylpyruvate <=> L-Phenylalanine. L-Phenylalanine + 2-Oxoglutarate <=> Phenylpyruvate + L-Glutamate (R00694, EC 2.6.1.57, 2.6.1.9). Catalysed by histidinol-phosphate aminotransferase: C7H73_09090, C7H73_14020; aromatic-amino-acid transaminase: C7H73_10280.
- D-Phenylalanine => Phenylpyruvate. D-Phenylalanine + H2O + Quinone <=> Phenylpyruvate + Ammonia + Hydroquinone (R01374, EC 1.4.5.1). Catalysed by D-amino-acid dehydrogenase: C7H73_02045, C7H73_03335, C7H73_09945.
- Phenylpyruvate => 2-Hydroxyphenylacetate. Phenylpyruvate + Oxygen <=> 2-Hydroxyphenylacetate + CO2 (R01372, EC 1.13.11.27). Catalysed by 4-hydroxyphenylpyruvate dioxygenase: hppD (C7H73_15290).
- Phenethylamine <=> Phenylacetaldehyde. Phenethylamine + Oxygen + H2O <=> Phenylacetaldehyde + Ammonia + Hydrogen peroxide (R02613, EC 1.4.3.4). Catalysed by monoamine oxidase: C7H73_11080.
- L-Phenylalanine => L-Tyrosine. Tetrahydrobiopterin + L-Phenylalanine + Oxygen <=> Dihydrobiopterin + L-Tyrosine + H2O (R01795, EC 1.14.16.1). Catalysed by phenylalanine-4-hydroxylase: C7H73_15300.
